Pathway: Ribosome - Carassius gibelio (silver crucian carp) (part 17 of 25)
KEGG pathway cgib03010
Organism: Carassius gibelio (silver crucian carp) (Eukaryotes > Animals > Fishes > Cypriniformes)
Derived from the reference map by orthology, which does not show that the pathway is active here.

## Genes
  128001884: 5S ribosomal RNA [K01981]
  128001885: 5S ribosomal RNA [K01981]
  128001886: 5S ribosomal RNA [K01981]
  128001887: 5S ribosomal RNA [K01981]
  128001888: 5S ribosomal RNA [K01981]
  128001889: 5S ribosomal RNA [K01981]
  128001890: 5S ribosomal RNA [K01981]
  128001891: 5S ribosomal RNA [K01981]
  128001892: 5S ribosomal RNA [K01981]
  128001893: 5S ribosomal RNA [K01981]
  128001894: 5S ribosomal RNA [K01981]
  128001895: 5S ribosomal RNA [K01981]
  128001896: 5S ribosomal RNA [K01981]
  128001897: 5S ribosomal RNA [K01981]
  128001898: 5S ribosomal RNA [K01981]
  128001899: 5S ribosomal RNA [K01981]
  128001900: 5S ribosomal RNA [K01981]
  128001901: 5S ribosomal RNA [K01981]
  128001902: 5S ribosomal RNA [K01981]
  128001904: 5S ribosomal RNA [K01981]
  128001905: 5S ribosomal RNA [K01981]
  128001906: 5S ribosomal RNA [K01981]
  128001907: 5S ribosomal RNA [K01981]
  128001908: 5S ribosomal RNA [K01981]
  128001909: 5S ribosomal RNA [K01981]
  128001910: 5S ribosomal RNA [K01981]
  128001911: 5S ribosomal RNA [K01981]
  128001912: 5S ribosomal RNA [K01981]
  128001913: 5S ribosomal RNA [K01981]
  128001914: 5S ribosomal RNA [K01981]
  128001915: 5S ribosomal RNA [K01981]
  128001916: 5S ribosomal RNA [K01981]
  128001917: 5S ribosomal RNA [K01981]
  128001918: 5S ribosomal RNA [K01981]
  128001919: 5S ribosomal RNA [K01981]
  128001920: 5S ribosomal RNA [K01981]
  128001921: 5S ribosomal RNA [K01981]
  128001922: 5S ribosomal RNA [K01981]
  128001923: 5S ribosomal RNA [K01981]
  128001924: 5S ribosomal RNA [K01981]
  128001925: 5S ribosomal RNA [K01981]
  128001926: 5S ribosomal RNA [K01981]
  128001927: 5S ribosomal RNA [K01981]
  128001928: 5S ribosomal RNA [K01981]
  128001929: 5S ribosomal RNA [K01981]
  128001930: 5S ribosomal RNA [K01981]
  128001931: 5S ribosomal RNA [K01981]
  128001932: 5S ribosomal RNA [K01981]
  128001933: 5S ribosomal RNA [K01981]
  128001934: 5S ribosomal RNA [K01981]
  128001935: 5S ribosomal RNA [K01981]
  128001936: 5S ribosomal RNA [K01981]
  128001937: 5S ribosomal RNA [K01981]
  128001938: 5S ribosomal RNA [K01981]
  128001939: 5S ribosomal RNA [K01981]
  128001940: 5S ribosomal RNA [K01981]
  128001941: 5S ribosomal RNA [K01981]
  128001942: 5S ribosomal RNA [K01981]
  128001943: 5S ribosomal RNA [K01981]
  128001944: 5S ribosomal RNA [K01981]
  128001945: 5S ribosomal RNA [K01981]
  128001946: 5S ribosomal RNA [K01981]
  128001947: 5S ribosomal RNA [K01981]
  128001948: 5S ribosomal RNA [K01981]
  128001949: 5S ribosomal RNA [K01981]
  128001950: 5S ribosomal RNA [K01981]
  128001951: 5S ribosomal RNA [K01981]
  128001952: 5S ribosomal RNA [K01981]
  128001953: 5S ribosomal RNA [K01981]
  128001954: 5S ribosomal RNA [K01981]
  128001955: 5S ribosomal RNA [K01981]
  128001956: 5S ribosomal RNA [K01981]
  128001957: 5S ribosomal RNA [K01981]
  128001958: 5S ribosomal RNA [K01981]
  128001960: 5S ribosomal RNA [K01981]
  128001961: 5S ribosomal RNA [K01981]
  128001962: 5S ribosomal RNA [K01981]
  128001963: 5S ribosomal RNA [K01981]
  128001964: 5S ribosomal RNA [K01981]
  128001965: 5S ribosomal RNA [K01981]
  128001966: 5S ribosomal RNA [K01981]
  128001967: 5S ribosomal RNA [K01981]
  128001968: 5S ribosomal RNA [K01981]
  128001969: 5S ribosomal RNA [K01981]
  128001970: 5S ribosomal RNA [K01981]
  128001971: 5S ribosomal RNA [K01981]
  128001972: 5S ribosomal RNA [K01981]
  128001973: 5S ribosomal RNA [K01981]
  128001974: 5S ribosomal RNA [K01981]
  128001975: 5S ribosomal RNA [K01981]
  128001976: 5S ribosomal RNA [K01981]
  128001977: 5S ribosomal RNA [K01981]
  128001978: 5S ribosomal RNA [K01981]
  128001979: 5S ribosomal RNA [K01981]
  128001980: 5S ribosomal RNA [K01981]
  128001981: 5S ribosomal RNA [K01981]
  128001982: 5S ribosomal RNA [K01981]
  128001983: 5S ribosomal RNA [K01981]
  128001984: 5S ribosomal RNA [K01981]
  128001985: 5S ribosomal RNA [K01981]
  128001986: 5S ribosomal RNA [K01981]
  128001987: 5S ribosomal RNA [K01981]
  128001988: 5S ribosomal RNA [K01981]
  128001989: 5S ribosomal RNA [K01981]
  128001990: 5S ribosomal RNA [K01981]
  128001991: 5S ribosomal RNA [K01981]
  128001992: 5S ribosomal RNA [K01981]
  128001993: 5S ribosomal RNA [K01981]
  128001994: 5S ribosomal RNA [K01981]
  128001996: 5S ribosomal RNA [K01981]
  128001997: 5S ribosomal RNA [K01981]
  128001998: 5S ribosomal RNA [K01981]
  128001999: 5S ribosomal RNA [K01981]
  128002000: 5S ribosomal RNA [K01981]
  128002001: 5S ribosomal RNA [K01981]
  128002002: 5S ribosomal RNA [K01981]
  128002003: 5S ribosomal RNA [K01981]
  128002004: 5S ribosomal RNA [K01981]
  128002005: 5S ribosomal RNA [K01981]
  128002006: 5S ribosomal RNA [K01981]
  128002007: 5S ribosomal RNA [K01981]
  128002008: 5S ribosomal RNA [K01981]
  128002009: 5S ribosomal RNA [K01981]
  128002010: 5S ribosomal RNA [K01981]
  128002011: 5S ribosomal RNA [K01981]
  128002012: 5S ribosomal RNA [K01981]
  128002013: 5S ribosomal RNA [K01981]
  128002014: 5S ribosomal RNA [K01981]
  128002015: 5S ribosomal RNA [K01981]
  128002016: 5S ribosomal RNA [K01981]
  128002017: 5S ribosomal RNA [K01981]
  128002018: 5S ribosomal RNA [K01981]
  128002019: 5S ribosomal RNA [K01981]
  128002020: 5S ribosomal RNA [K01981]
  128002021: 5S ribosomal RNA [K01981]
  128002022: 5S ribosomal RNA [K01981]
  128002023: 5S ribosomal RNA [K01981]
  128002024: 5S ribosomal RNA [K01981]
  128002025: 5S ribosomal RNA [K01981]
  128002026: 5S ribosomal RNA [K01981]
  128002027: 5S ribosomal RNA [K01981]
  128002028: 5S ribosomal RNA [K01981]
  128002029: 5S ribosomal RNA [K01981]
  128002030: 5S ribosomal RNA [K01981]
  128002031: 5S ribosomal RNA [K01981]
  128002032: 5S ribosomal RNA [K01981]
  128002033: 5S ribosomal RNA [K01981]
  128002034: 5S ribosomal RNA [K01981]
  128002035: 5S ribosomal RNA [K01981]
  128002036: 5S ribosomal RNA [K01981]
  128002037: 5S ribosomal RNA [K01981]
  128002038: 5S ribosomal RNA [K01981]
  128002039: 5S ribosomal RNA [K01981]
  128002040: 5S ribosomal RNA [K01981]
  128002041: 5S ribosomal RNA [K01981]
  128002042: 5S ribosomal RNA [K01981]
  128002043: 5S ribosomal RNA [K01981]
  128002044: 5S ribosomal RNA [K01981]
  128002045: 5S ribosomal RNA [K01981]
  128002046: 5S ribosomal RNA [K01981]
  128002047: 5S ribosomal RNA [K01981]
  128002048: 5S ribosomal RNA [K01981]
  128002049: 5S ribosomal RNA [K01981]
  128002050: 5S ribosomal RNA [K01981]
  128002051: 5S ribosomal RNA [K01981]
  128002052: 5S ribosomal RNA [K01981]
  128002053: 5S ribosomal RNA [K01981]
  128002054: 5S ribosomal RNA [K01981]
  128002055: 5S ribosomal RNA [K01981]
  128002056: 5S ribosomal RNA [K01981]
  128002057: 5S ribosomal RNA [K01981]
  128002058: 5S ribosomal RNA [K01981]
  128002059: 5S ribosomal RNA [K01981]
  128002060: 5S ribosomal RNA [K01981]
  128002061: 5S ribosomal RNA [K01981]
  128002062: 5S ribosomal RNA [K01981]
  128002063: 5S ribosomal RNA [K01981]
  128002064: 5S ribosomal RNA [K01981]
  128002065: 5S ribosomal RNA [K01981]
  128002066: 5S ribosomal RNA [K01981]
  128002067: 5S ribosomal RNA [K01981]
  128002068: 5S ribosomal RNA [K01981]
  128002069: 5S ribosomal RNA [K01981]
  128002070: 5S ribosomal RNA [K01981]
  128002071: 5S ribosomal RNA [K01981]
  128002072: 5S ribosomal RNA [K01981]
  128002073: 5S ribosomal RNA [K01981]
  128002074: 5S ribosomal RNA [K01981]
  128002075: 5S ribosomal RNA [K01981]
  128002076: 5S ribosomal RNA [K01981]
  128002077: 5S ribosomal RNA [K01981]
  128002078: 5S ribosomal RNA [K01981]
  128002079: 5S ribosomal RNA [K01981]
  128002080: 5S ribosomal RNA [K01981]
  128002081: 5S ribosomal RNA [K01981]
  128002082: 5S ribosomal RNA [K01981]
  128002083: 5S ribosomal RNA [K01981]
  128002084: 5S ribosomal RNA [K01981]
  128002085: 5S ribosomal RNA [K01981]
  128002086: 5S ribosomal RNA [K01981]
  128002087: 5S ribosomal RNA [K01981]
  128002088: 5S ribosomal RNA [K01981]
  128002089: 5S ribosomal RNA [K01981]
  128002090: 5S ribosomal RNA [K01981]
  128002091: 5S ribosomal RNA [K01981]
  128002092: 5S ribosomal RNA [K01981]
  128002093: 5S ribosomal RNA [K01981]
  128002094: 5S ribosomal RNA [K01981]
  128002095: 5S ribosomal RNA [K01981]
  128002096: 5S ribosomal RNA [K01981]
  128002097: 5S ribosomal RNA [K01981]
  128002098: 5S ribosomal RNA [K01981]
  128002099: 5S ribosomal RNA [K01981]
  128002100: 5S ribosomal RNA [K01981]
  128002101: 5S ribosomal RNA [K01981]
  128002102: 5S ribosomal RNA [K01981]
  128002103: 5S ribosomal RNA [K01981]
  128002104: 5S ribosomal RNA [K01981]
  128002105: 5S ribosomal RNA [K01981]
  128002106: 5S ribosomal RNA [K01981]
  128002107: 5S ribosomal RNA [K01981]
  128002108: 5S ribosomal RNA [K01981]
  128002109: 5S ribosomal RNA [K01981]
  128002110: 5S ribosomal RNA [K01981]
  128002112: 5S ribosomal RNA [K01981]
  128002113: 5S ribosomal RNA [K01981]
  128002114: 5S ribosomal RNA [K01981]
  128002115: 5S ribosomal RNA [K01981]
  128002116: 5S ribosomal RNA [K01981]
  128002117: 5S ribosomal RNA [K01981]
  128002118: 5S ribosomal RNA [K01981]
  128002119: 5S ribosomal RNA [K01981]
  128002120: 5S ribosomal RNA [K01981]
  128002121: 5S ribosomal RNA [K01981]
  128002122: 5S ribosomal RNA [K01981]
  128002123: 5S ribosomal RNA [K01981]
  128002124: 5S ribosomal RNA [K01981]
  128002125: 5S ribosomal RNA [K01981]
  128002126: 5S ribosomal RNA [K01981]
  128002127: 5S ribosomal RNA [K01981]
  128002128: 5S ribosomal RNA [K01981]
  128002129: 5S ribosomal RNA [K01981]
  128002130: 5S ribosomal RNA [K01981]
  128002131: 5S ribosomal RNA [K01981]
  128002132: 5S ribosomal RNA [K01981]
  128002133: 5S ribosomal RNA [K01981]
  128002134: 5S ribosomal RNA [K01981]
  128002135: 5S ribosomal RNA [K01981]
  128002136: 5S ribosomal RNA [K01981]
  128002137: 5S ribosomal RNA [K01981]
  128002138: 5S ribosomal RNA [K01981]
  128002139: 5S ribosomal RNA [K01981]
  128002140: 5S ribosomal RNA [K01981]
  128002141: 5S ribosomal RNA [K01981]
  128002142: 5S ribosomal RNA [K01981]
  128002143: 5S ribosomal RNA [K01981]
  128002144: 5S ribosomal RNA [K01981]
  128002145: 5S ribosomal RNA [K01981]
  128002146: 5S ribosomal RNA [K01981]
  128002147: 5S ribosomal RNA [K01981]
  128002148: 5S ribosomal RNA [K01981]
  128002149: 5S ribosomal RNA [K01981]
  128002150: 5S ribosomal RNA [K01981]
  128002151: 5S ribosomal RNA [K01981]
  128002152: 5S ribosomal RNA [K01981]
  128002153: 5S ribosomal RNA [K01981]
  128002154: 5S ribosomal RNA [K01981]
  128002155: 5S ribosomal RNA [K01981]
  128002156: 5S ribosomal RNA [K01981]
  128002158: 5S ribosomal RNA [K01981]
  128002159: 5S ribosomal RNA [K01981]
  128002160: 5S ribosomal RNA [K01981]
  128002161: 5S ribosomal RNA [K01981]
  128002162: 5S ribosomal RNA [K01981]
  128002163: 5S ribosomal RNA [K01981]
  128002164: 5S ribosomal RNA [K01981]
  128002165: 5S ribosomal RNA [K01981]
  128002166: 5S ribosomal RNA [K01981]
  128002167: 5S ribosomal RNA [K01981]
  128002168: 5S ribosomal RNA [K01981]
  128002169: 5S ribosomal RNA [K01981]
  128002170: 5S ribosomal RNA [K01981]
  128002171: 5S ribosomal RNA [K01981]
  128002172: 5S ribosomal RNA [K01981]
  128002173: 5S ribosomal RNA [K01981]
  128002174: 5S ribosomal RNA [K01981]
  128002175: 5S ribosomal RNA [K01981]
  128002176: 5S ribosomal RNA [K01981]
  128002177: 5S ribosomal RNA [K01981]
  128002178: 5S ribosomal RNA [K01981]
  128002179: 5S ribosomal RNA [K01981]
  128002180: 5S ribosomal RNA [K01981]
  128002181: 5S ribosomal RNA [K01981]
  128002182: 5S ribosomal RNA [K01981]
  128002183: 5S ribosomal RNA [K01981]
  128002184: 5S ribosomal RNA [K01981]
  128002185: 5S ribosomal RNA [K01981]
  128002186: 5S ribosomal RNA [K01981]
  128002187: 5S ribosomal RNA [K01981]
  128002188: 5S ribosomal RNA [K01981]
  128002189: 5S ribosomal RNA [K01981]
  128002190: 5S ribosomal RNA [K01981]
  128002191: 5S ribosomal RNA [K01981]
  128002192: 5S ribosomal RNA [K01981]
  128002193: 5S ribosomal RNA [K01981]
  128002194: 5S ribosomal RNA [K01981]
  128002195: 5S ribosomal RNA [K01981]
  128002196: 5S ribosomal RNA [K01981]
  128002197: 5S ribosomal RNA [K01981]
  128002198: 5S ribosomal RNA [K01981]
  128002199: 5S ribosomal RNA [K01981]
  128002200: 5S ribosomal RNA [K01981]
  128002201: 5S ribosomal RNA [K01981]
  128002202: 5S ribosomal RNA [K01981]
  128002203: 5S ribosomal RNA [K01981]
  128002204: 5S ribosomal RNA [K01981]
  128002205: 5S ribosomal RNA [K01981]
  128002206: 5S ribosomal RNA [K01981]
  128002207: 5S ribosomal RNA [K01981]
  128002208: 5S ribosomal RNA [K01981]
  128002209: 5S ribosomal RNA [K01981]
  128002210: 5S ribosomal RNA [K01981]
  128002211: 5S ribosomal RNA [K01981]
  128002212: 5S ribosomal RNA [K01981]
  128002213: 5S ribosomal RNA [K01981]
  128002214: 5S ribosomal RNA [K01981]
  128002215: 5S ribosomal RNA [K01981]
  128002216: 5S ribosomal RNA [K01981]
  128002217: 5S ribosomal RNA [K01981]
  128002218: 5S ribosomal RNA [K01981]
  128002219: 5S ribosomal RNA [K01981]
  128002220: 5S ribosomal RNA [K01981]
  128002221: 5S ribosomal RNA [K01981]
  128002222: 5S ribosomal RNA [K01981]
  128002223: 5S ribosomal RNA [K01981]
  128002224: 5S ribosomal RNA [K01981]
  128002225: 5S ribosomal RNA [K01981]
  128002226: 5S ribosomal RNA [K01981]
  128002227: 5S ribosomal RNA [K01981]
  128002228: 5S ribosomal RNA [K01981]
  128002229: 5S ribosomal RNA [K01981]
  128002230: 5S ribosomal RNA [K01981]
  128002231: 5S ribosomal RNA [K01981]
  128002232: 5S ribosomal RNA [K01981]
  128002233: 5S ribosomal RNA [K01981]
  128002234: 5S ribosomal RNA [K01981]
  128002235: 5S ribosomal RNA [K01981]
  128002236: 5S ribosomal RNA [K01981]
  128002237: 5S ribosomal RNA [K01981]
  128002238: 5S ribosomal RNA [K01981]
  128002239: 5S ribosomal RNA [K01981]
  128002240: 5S ribosomal RNA [K01981]
  128002241: 5S ribosomal RNA [K01981]
  128002242: 5S ribosomal RNA [K01981]
  128002243: 5S ribosomal RNA [K01981]
  128002244: 5S ribosomal RNA [K01981]
  128002245: 5S ribosomal RNA [K01981]
  128002246: 5S ribosomal RNA [K01981]
  128002247: 5S ribosomal RNA [K01981]
  128002248: 5S ribosomal RNA [K01981]
  128002249: 5S ribosomal RNA [K01981]
  128002250: 5S ribosomal RNA [K01981]
  128002251: 5S ribosomal RNA [K01981]
  128002252: 5S ribosomal RNA [K01981]
  128002253: 5S ribosomal RNA [K01981]
  128002254: 5S ribosomal RNA [K01981]
  128002255: 5S ribosomal RNA [K01981]
  128002256: 5S ribosomal RNA [K01981]
  128002257: 5S ribosomal RNA [K01981]
  128002258: 5S ribosomal RNA [K01981]
  128002259: 5S ribosomal RNA [K01981]
  128002260: 5S ribosomal RNA [K01981]
  128002261: 5S ribosomal RNA [K01981]
  128002262: 5S ribosomal RNA [K01981]
  128002263: 5S ribosomal RNA [K01981]
  128002264: 5S ribosomal RNA [K01981]
  128002265: 5S ribosomal RNA [K01981]
  128002266: 5S ribosomal RNA [K01981]
  128002267: 5S ribosomal RNA [K01981]
  128002268: 5S ribosomal RNA [K01981]
  128002269: 5S ribosomal RNA [K01981]
  128002270: 5S ribosomal RNA [K01981]
  128002271: 5S ribosomal RNA [K01981]
  128002272: 5S ribosomal RNA [K01981]
  128002273: 5S ribosomal RNA [K01981]
  128002274: 5S ribosomal RNA [K01981]
  128002275: 5S ribosomal RNA [K01981]
  128002276: 5S ribosomal RNA [K01981]
  128002277: 5S ribosomal RNA [K01981]
  128002278: 5S ribosomal RNA [K01981]
  128002279: 5S ribosomal RNA [K01981]
  128002280: 5S ribosomal RNA [K01981]
  128002281: 5S ribosomal RNA [K01981]
  128002282: 5S ribosomal RNA [K01981]
  128002284: 5S ribosomal RNA [K01981]
  128002285: 5S ribosomal RNA [K01981]
  128002286: 5S ribosomal RNA [K01981]
  128002287: 5S ribosomal RNA [K01981]
  128002288: 5S ribosomal RNA [K01981]
  128002289: 5S ribosomal RNA [K01981]
  128002290: 5S ribosomal RNA [K01981]
  128002291: 5S ribosomal RNA [K01981]
  128002292: 5S ribosomal RNA [K01981]
  128002293: 5S ribosomal RNA [K01981]
  128002295: 5S ribosomal RNA [K01981]
  128002296: 5S ribosomal RNA [K01981]
  128002297: 5S ribosomal RNA [K01981]
  128002298: 5S ribosomal RNA [K01981]
  128002299: 5S ribosomal RNA [K01981]
  128002300: 5S ribosomal RNA [K01981]
  128002301: 5S ribosomal RNA [K01981]
  128002302: 5S ribosomal RNA [K01981]
  128002303: 5S ribosomal RNA [K01981]
  128002304: 5S ribosomal RNA [K01981]
  128002305: 5S ribosomal RNA [K01981]
  128002306: 5S ribosomal RNA [K01981]
  128002307: 5S ribosomal RNA [K01981]
  128002308: 5S ribosomal RNA [K01981]
  128002309: 5S ribosomal RNA [K01981]
  128002311: 5S ribosomal RNA [K01981]
  128002312: 5S ribosomal RNA [K01981]
  128002313: 5S ribosomal RNA [K01981]
  128002314: 5S ribosomal RNA [K01981]
  128002315: 5S ribosomal RNA [K01981]
  128002316: 5S ribosomal RNA [K01981]
  128002317: 5S ribosomal RNA [K01981]
  128002318: 5S ribosomal RNA [K01981]
  128002319: 5S ribosomal RNA [K01981]
  128002320: 5S ribosomal RNA [K01981]
  128002321: 5S ribosomal RNA [K01981]
  128002322: 5S ribosomal RNA [K01981]
  128002323: 5S ribosomal RNA [K01981]
  128002324: 5S ribosomal RNA [K01981]
  128002325: 5S ribosomal RNA [K01981]
  128002326: 5S ribosomal RNA [K01981]
  128002327: 5S ribosomal RNA [K01981]
  128002328: 5S ribosomal RNA [K01981]
  128002329: 5S ribosomal RNA [K01981]
  128002330: 5S ribosomal RNA [K01981]
  128002331: 5S ribosomal RNA [K01981]
  128002332: 5S ribosomal RNA [K01981]
  128002333: 5S ribosomal RNA [K01981]
  128002334: 5S ribosomal RNA [K01981]
  128002335: 5S ribosomal RNA [K01981]
  128002336: 5S ribosomal RNA [K01981]
  128002337: 5S ribosomal RNA [K01981]
  128002338: 5S ribosomal RNA [K01981]
  128002339: 5S ribosomal RNA [K01981]
  128002340: 5S ribosomal RNA [K01981]
  128002341: 5S ribosomal RNA [K01981]
  128002342: 5S ribosomal RNA [K01981]
  128002343: 5S ribosomal RNA [K01981]
  128002344: 5S ribosomal RNA [K01981]
  128002345: 5S ribosomal RNA [K01981]
  128002346: 5S ribosomal RNA [K01981]
  128002347: 5S ribosomal RNA [K01981]
  128002348: 5S ribosomal RNA [K01981]
  128002349: 5S ribosomal RNA [K01981]
  128002350: 5S ribosomal RNA [K01981]
  128002351: 5S ribosomal RNA [K01981]
  128002352: 5S ribosomal RNA [K01981]
  128002353: 5S ribosomal RNA [K01981]
  128002354: 5S ribosomal RNA [K01981]
  128002355: 5S ribosomal RNA [K01981]
  128002356: 5S ribosomal RNA [K01981]
  128002357: 5S ribosomal RNA [K01981]
  128002358: 5S ribosomal RNA [K01981]
  128002359: 5S ribosomal RNA [K01981]
  128002360: 5S ribosomal RNA [K01981]
  128002361: 5S ribosomal RNA [K01981]
  128002362: 5S ribosomal RNA [K01981]
  128002363: 5S ribosomal RNA [K01981]
  128002364: 5S ribosomal RNA [K01981]
  128002365: 5S ribosomal RNA [K01981]
  128002366: 5S ribosomal RNA [K01981]
  128002367: 5S ribosomal RNA [K01981]
  128002368: 5S ribosomal RNA [K01981]
  128002369: 5S ribosomal RNA [K01981]
  128002370: 5S ribosomal RNA [K01981]
  128002371: 5S ribosomal RNA [K01981]
  128002372: 5S ribosomal RNA [K01981]
  128002373: 5S ribosomal RNA [K01981]
  128002374: 5S ribosomal RNA [K01981]
  128002375: 5S ribosomal RNA [K01981]
  128002376: 5S ribosomal RNA [K01981]
  128002377: 5S ribosomal RNA [K01981]
  128002378: 5S ribosomal RNA [K01981]
  128002379: 5S ribosomal RNA [K01981]
  128002380: 5S ribosomal RNA [K01981]
  128002381: 5S ribosomal RNA [K01981]
  128002382: 5S ribosomal RNA [K01981]
  128002383: 5S ribosomal RNA [K01981]
  128002384: 5S ribosomal RNA [K01981]
  128002385: 5S ribosomal RNA [K01981]
  128002386: 5S ribosomal RNA [K01981]
  128002387: 5S ribosomal RNA [K01981]
  128002388: 5S ribosomal RNA [K01981]
  128002389: 5S ribosomal RNA [K01981]
  128002390: 5S ribosomal RNA [K01981]
  128002391: 5S ribosomal RNA [K01981]
  128002392: 5S ribosomal RNA [K01981]
  128002393: 5S ribosomal RNA [K01981]
  128002394: 5S ribosomal RNA [K01981]
  128002395: 5S ribosomal RNA [K01981]
  128002396: 5S ribosomal RNA [K01981]
  128002397: 5S ribosomal RNA [K01981]
  128002398: 5S ribosomal RNA [K01981]
  128002399: 5S ribosomal RNA [K01981]
  128002400: 5S ribosomal RNA [K01981]
  128002401: 5S ribosomal RNA [K01981]
  128002402: 5S ribosomal RNA [K01981]
  128002403: 5S ribosomal RNA [K01981]
  128002404: 5S ribosomal RNA [K01981]
  128002405: 5S ribosomal RNA [K01981]
  128002406: 5S ribosomal RNA [K01981]
  128002407: 5S ribosomal RNA [K01981]
  128002408: 5S ribosomal RNA [K01981]
  128002409: 5S ribosomal RNA [K01981]
  128002410: 5S ribosomal RNA [K01981]
  128002411: 5S ribosomal RNA [K01981]
  128002412: 5S ribosomal RNA [K01981]
  128002413: 5S ribosomal RNA [K01981]
  128002414: 5S ribosomal RNA [K01981]
  128002415: 5S ribosomal RNA [K01981]
  128002416: 5S ribosomal RNA [K01981]
  128002417: 5S ribosomal RNA [K01981]
  128002418: 5S ribosomal RNA [K01981]
  128002419: 5S ribosomal RNA [K01981]
  128002420: 5S ribosomal RNA [K01981]
  128002421: 5S ribosomal RNA [K01981]
  128002422: 5S ribosomal RNA [K01981]
  128002423: 5S ribosomal RNA [K01981]
  128002424: 5S ribosomal RNA [K01981]
  128002425: 5S ribosomal RNA [K01981]
  128002426: 5S ribosomal RNA [K01981]
  128002427: 5S ribosomal RNA [K01981]
  128002428: 5S ribosomal RNA [K01981]
  128002429: 5S ribosomal RNA [K01981]
  128002430: 5S ribosomal RNA [K01981]
  128002431: 5S ribosomal RNA [K01981]
  128002432: 5S ribosomal RNA [K01981]
  128002433: 5S ribosomal RNA [K01981]
  128002434: 5S ribosomal RNA [K01981]
  128002435: 5S ribosomal RNA [K01981]
  128002436: 5S ribosomal RNA [K01981]
  128002437: 5S ribosomal RNA [K01981]
  128002438: 5S ribosomal RNA [K01981]
  128002439: 5S ribosomal RNA [K01981]
  128002440: 5S ribosomal RNA [K01981]
  128002442: 5S ribosomal RNA [K01981]
  128002443: 5S ribosomal RNA [K01981]
  128002444: 5S ribosomal RNA [K01981]
  128002445: 5S ribosomal RNA [K01981]
  128002446: 5S ribosomal RNA [K01981]
  128002447: 5S ribosomal RNA [K01981]
  128002448: 5S ribosomal RNA [K01981]
  128002449: 5S ribosomal RNA [K01981]
  128002450: 5S ribosomal RNA [K01981]
  128002451: 5S ribosomal RNA [K01981]
  128002452: 5S ribosomal RNA [K01981]
  128002453: 5S ribosomal RNA [K01981]
  128002454: 5S ribosomal RNA [K01981]
  128002455: 5S ribosomal RNA [K01981]
  128002456: 5S ribosomal RNA [K01981]
  128002457: 5S ribosomal RNA [K01981]
  128002458: 5S ribosomal RNA [K01981]
  128002459: 5S ribosomal RNA [K01981]
  128002460: 5S ribosomal RNA [K01981]
  128002461: 5S ribosomal RNA [K01981]
  128002462: 5S ribosomal RNA [K01981]
  128002463: 5S ribosomal RNA [K01981]
  128002464: 5S ribosomal RNA [K01981]
  128002465: 5S ribosomal RNA [K01981]
  128002466: 5S ribosomal RNA [K01981]
  128002467: 5S ribosomal RNA [K01981]
  128002468: 5S ribosomal RNA [K01981]
  128002469: 5S ribosomal RNA [K01981]
  128002470: 5S ribosomal RNA [K01981]
  128002471: 5S ribosomal RNA [K01981]
  128002472: 5S ribosomal RNA [K01981]
  128002473: 5S ribosomal RNA [K01981]
  128002474: 5S ribosomal RNA [K01981]
  128002475: 5S ribosomal RNA [K01981]
  128002476: 5S ribosomal RNA [K01981]
  128002478: 5S ribosomal RNA [K01981]
  128002479: 5S ribosomal RNA [K01981]
  128002480: 5S ribosomal RNA [K01981]
  128002481: 5S ribosomal RNA [K01981]
  128002482: 5S ribosomal RNA [K01981]
  128002483: 5S ribosomal RNA [K01981]
  128002484: 5S ribosomal RNA [K01981]
  128002485: 5S ribosomal RNA [K01981]
  128002486: 5S ribosomal RNA [K01981]
  128002487: 5S ribosomal RNA [K01981]
  128002488: 5S ribosomal RNA [K01981]
  128002489: 5S ribosomal RNA [K01981]
  128002490: 5S ribosomal RNA [K01981]
  128002491: 5S ribosomal RNA [K01981]
  128002492: 5S ribosomal RNA [K01981]
  128002493: 5S ribosomal RNA [K01981]
  128002494: 5S ribosomal RNA [K01981]
  128002495: 5S ribosomal RNA [K01981]
  128002496: 5S ribosomal RNA [K01981]
  128002497: 5S ribosomal RNA [K01981]
  128002498: 5S ribosomal RNA [K01981]
  128002499: 5S ribosomal RNA [K01981]
  128002500: 5S ribosomal RNA [K01981]
  128002501: 5S ribosomal RNA [K01981]
  128002502: 5S ribosomal RNA [K01981]
  128002505: 5S ribosomal RNA [K01981]
  128002506: 5S ribosomal RNA [K01981]
  128002507: 5S ribosomal RNA [K01981]
  128002508: 5S ribosomal RNA [K01981]
  128002509: 5S ribosomal RNA [K01981]
  128002510: 5S ribosomal RNA [K01981]
  128002511: 5S ribosomal RNA [K01981]
  128002512: 5S ribosomal RNA [K01981]
  128002513: 5S ribosomal RNA [K01981]
  128002514: 5S ribosomal RNA [K01981]
  128002515: 5S ribosomal RNA [K01981]
  128002516: 5S ribosomal RNA [K01981]
  128002517: 5S ribosomal RNA [K01981]
  128002518: 5S ribosomal RNA [K01981]
  128002519: 5S ribosomal RNA [K01981]
  128002520: 5S ribosomal RNA [K01981]
  128002521: 5S ribosomal RNA [K01981]
  128002522: 5S ribosomal RNA [K01981]
  128002523: 5S ribosomal RNA [K01981]
  128002524: 5S ribosomal RNA [K01981]
  128002525: 5S ribosomal RNA [K01981]
  128002526: 5S ribosomal RNA [K01981]
  128002527: 5S ribosomal RNA [K01981]
  128002528: 5S ribosomal RNA [K01981]
  128002529: 5S ribosomal RNA [K01981]
  128002531: 5S ribosomal RNA [K01981]
  128002532: 5S ribosomal RNA [K01981]
  128002533: 5S ribosomal RNA [K01981]
  128002534: 5S ribosomal RNA [K01981]
  128002535: 5S ribosomal RNA [K01981]
  128002536: 5S ribosomal RNA [K01981]
  128002537: 5S ribosomal RNA [K01981]
  128002538: 5S ribosomal RNA [K01981]
  128002539: 5S ribosomal RNA [K01981]
  128002540: 5S ribosomal RNA [K01981]
  128002541: 5S ribosomal RNA [K01981]
  128002542: 5S ribosomal RNA [K01981]
  128002543: 5S ribosomal RNA [K01981]
  128002544: 5S ribosomal RNA [K01981]
  128002545: 5S ribosomal RNA [K01981]
  128002546: 5S ribosomal RNA [K01981]
  128002547: 5S ribosomal RNA [K01981]
  128002548: 5S ribosomal RNA [K01981]
  128002549: 5S ribosomal RNA [K01981]
  128002550: 5S ribosomal RNA [K01981]
  128002551: 5S ribosomal RNA [K01981]
  128002552: 5S ribosomal RNA [K01981]
  128002553: 5S ribosomal RNA [K01981]
  128002554: 5S ribosomal RNA [K01981]
  128002555: 5S ribosomal RNA [K01981]
  128002556: 5S ribosomal RNA [K01981]
  128002557: 5S ribosomal RNA [K01981]
  128002558: 5S ribosomal RNA [K01981]
  128002559: 5S ribosomal RNA [K01981]
  128002560: 5S ribosomal RNA [K01981]
  128002562: 5S ribosomal RNA [K01981]
  128002563: 5S ribosomal RNA [K01981]
  128002564: 5S ribosomal RNA [K01981]
  128002565: 5S ribosomal RNA [K01981]
  128002566: 5S ribosomal RNA [K01981]
  128002567: 5S ribosomal RNA [K01981]
  128002568: 5S ribosomal RNA [K01981]
  128002569: 5S ribosomal RNA [K01981]
  128002570: 5S ribosomal RNA [K01981]
  128002571: 5S ribosomal RNA [K01981]
  128002572: 5S ribosomal RNA [K01981]
  128002573: 5S ribosomal RNA [K01981]
  128002574: 5S ribosomal RNA [K01981]
  128002575: 5S ribosomal RNA [K01981]
  128002582: 5S ribosomal RNA [K01981]
  128002583: 5S ribosomal RNA [K01981]
  128002584: 5S ribosomal RNA [K01981]
  128002585: 5S ribosomal RNA [K01981]
  128002586: 5S ribosomal RNA [K01981]
  128002587: 5S ribosomal RNA [K01981]
  128002588: 5S ribosomal RNA [K01981]
  128002589: 5S ribosomal RNA [K01981]
  128002590: 5S ribosomal RNA [K01981]
  128002591: 5S ribosomal RNA [K01981]
  128002592: 5S ribosomal RNA [K01981]
  128002594: 5S ribosomal RNA [K01981]
  128002595: 5S ribosomal RNA [K01981]
  128002596: 5S ribosomal RNA [K01981]
  128002597: 5S ribosomal RNA [K01981]
  128002598: 5S ribosomal RNA [K01981]
  128002599: 5S ribosomal RNA [K01981]
  128002600: 5S ribosomal RNA [K01981]
  128002601: 5S ribosomal RNA [K01981]
  128002602: 5S ribosomal RNA [K01981]
  128002603: 5S ribosomal RNA [K01981]
  128002604: 5S ribosomal RNA [K01981]
  128002605: 5S ribosomal RNA [K01981]
  128002606: 5S ribosomal RNA [K01981]
  128002607: 5S ribosomal RNA [K01981]
  128002608: 5S ribosomal RNA [K01981]
  128002609: 5S ribosomal RNA [K01981]
  128002610: 5S ribosomal RNA [K01981]
  128002611: 5S ribosomal RNA [K01981]
  128002612: 5S ribosomal RNA [K01981]
  128002613: 5S ribosomal RNA [K01981]
  128002614: 5S ribosomal RNA [K01981]
  128002615: 5S ribosomal RNA [K01981]
  128002616: 5S ribosomal RNA [K01981]
  128002617: 5S ribosomal RNA [K01981]
  128002618: 5S ribosomal RNA [K01981]
  128002619: 5S ribosomal RNA [K01981]
  128002620: 5S ribosomal RNA [K01981]
  128002621: 5S ribosomal RNA [K01981]
  128002622: 5S ribosomal RNA [K01981]
  128002623: 5S ribosomal RNA [K01981]
  128002624: 5S ribosomal RNA [K01981]
  128002625: 5S ribosomal RNA [K01981]
  128002626: 5S ribosomal RNA [K01981]
  128002627: 5S ribosomal RNA [K01981]
  128002628: 5S ribosomal RNA [K01981]
  128002629: 5S ribosomal RNA [K01981]
  128002630: 5S ribosomal RNA [K01981]
  128002631: 5S ribosomal RNA [K01981]
  128002632: 5S ribosomal RNA [K01981]
  128002633: 5S ribosomal RNA [K01981]
  128002634: 5S ribosomal RNA [K01981]
  128002635: 5S ribosomal RNA [K01981]
  128002636: 5S ribosomal RNA [K01981]
  128002637: 5S ribosomal RNA [K01981]
  128002638: 5S ribosomal RNA [K01981]
  128002640: 5S ribosomal RNA [K01981]
  128002641: 5S ribosomal RNA [K01981]
  128002642: 5S ribosomal RNA [K01981]
  128002643: 5S ribosomal RNA [K01981]
  128002644: 5S ribosomal RNA [K01981]
  128002645: 5S ribosomal RNA [K01981]
  128002646: 5S ribosomal RNA [K01981]
  128002647: 5S ribosomal RNA [K01981]
  128002648: 5S ribosomal RNA [K01981]
  128002649: 5S ribosomal RNA [K01981]
  128002650: 5S ribosomal RNA [K01981]
  128002651: 5S ribosomal RNA [K01981]
  128002652: 5S ribosomal RNA [K01981]
  128002653: 5S ribosomal RNA [K01981]
  128002654: 5S ribosomal RNA [K01981]
  128002656: 5S ribosomal RNA [K01981]
  128002657: 5S ribosomal RNA [K01981]
  128002658: 5S ribosomal RNA [K01981]
  128002659: 5S ribosomal RNA [K01981]
  128002660: 5S ribosomal RNA [K01981]
  128002661: 5S ribosomal RNA [K01981]
  128002662: 5S ribosomal RNA [K01981]
  128002663: 5S ribosomal RNA [K01981]
  128002664: 5S ribosomal RNA [K01981]
  128002665: 5S ribosomal RNA [K01981]
  128002666: 5S ribosomal RNA [K01981]
  128002667: 5S ribosomal RNA [K01981]
  128002668: 5S ribosomal RNA [K01981]
  128002669: 5S ribosomal RNA [K01981]
  128002670: 5S ribosomal RNA [K01981]
  128002672: 5S ribosomal RNA [K01981]
  128002673: 5S ribosomal RNA [K01981]
  128002674: 5S ribosomal RNA [K01981]
  128002675: 5S ribosomal RNA [K01981]
  128002676: 5S ribosomal RNA [K01981]
  128002677: 5S ribosomal RNA [K01981]
  128002678: 5S ribosomal RNA [K01981]
  128002679: 5S ribosomal RNA [K01981]
  128002680: 5S ribosomal RNA [K01981]
  128002681: 5S ribosomal RNA [K01981]
  128002682: 5S ribosomal RNA [K01981]
  128002683: 5S ribosomal RNA [K01981]
  128002684: 5S ribosomal RNA [K01981]
  128002685: 5S ribosomal RNA [K01981]
  128002686: 5S ribosomal RNA [K01981]
  128002687: 5S ribosomal RNA [K01981]
  128002688: 5S ribosomal RNA [K01981]
  128002689: 5S ribosomal RNA [K01981]
  128002690: 5S ribosomal RNA [K01981]
  128002691: 5S ribosomal RNA [K01981]
  128002692: 5S ribosomal RNA [K01981]
  128002693: 5S ribosomal RNA [K01981]
  128002694: 5S ribosomal RNA [K01981]
  128002695: 5S ribosomal RNA [K01981]
  128002696: 5S ribosomal RNA [K01981]
  128002698: 5S ribosomal RNA [K01981]
  128002699: 5S ribosomal RNA [K01981]
  128002700: 5S ribosomal RNA [K01981]
  128002701: 5S ribosomal RNA [K01981]
  128002702: 5S ribosomal RNA [K01981]
  128002703: 5S ribosomal RNA [K01981]
  128002704: 5S ribosomal RNA [K01981]
  128002705: 5S ribosomal RNA [K01981]
  128002706: 5S ribosomal RNA [K01981]
  128002707: 5S ribosomal RNA [K01981]
  128002708: 5S ribosomal RNA [K01981]
  128002709: 5S ribosomal RNA [K01981]
  128002710: 5S ribosomal RNA [K01981]
  128002711: 5S ribosomal RNA [K01981]
  128002712: 5S ribosomal RNA [K01981]
  128002713: 5S ribosomal RNA [K01981]
  128002714: 5S ribosomal RNA [K01981]
  128002715: 5S ribosomal RNA [K01981]
  128002716: 5S ribosomal RNA [K01981]
  128002717: 5S ribosomal RNA [K01981]
  128002718: 5S ribosomal RNA [K01981]
  128002719: 5S ribosomal RNA [K01981]
  128002720: 5S ribosomal RNA [K01981]
  128002721: 5S ribosomal RNA [K01981]
  128002722: 5S ribosomal RNA [K01981]
  128002724: 5S ribosomal RNA [K01981]
  128002725: 5S ribosomal RNA [K01981]
  128002726: 5S ribosomal RNA [K01981]
  128002727: 5S ribosomal RNA [K01981]
  128002728: 5S ribosomal RNA [K01981]
  128002729: 5S ribosomal RNA [K01981]
  128002730: 5S ribosomal RNA [K01981]
  128002731: 5S ribosomal RNA [K01981]
  128002732: 5S ribosomal RNA [K01981]
  128002733: 5S ribosomal RNA [K01981]
  128002734: 5S ribosomal RNA [K01981]
  128002735: 5S ribosomal RNA [K01981]
  128002736: 5S ribosomal RNA [K01981]
  128002737: 5S ribosomal RNA [K01981]
  128002738: 5S ribosomal RNA [K01981]
  128002740: 5S ribosomal RNA [K01981]
  128002741: 5S ribosomal RNA [K01981]
  128002742: 5S ribosomal RNA [K01981]
  128002743: 5S ribosomal RNA [K01981]
  128002744: 5S ribosomal RNA [K01981]
  128002745: 5S ribosomal RNA [K01981]
  128002746: 5S ribosomal RNA [K01981]
  128002747: 5S ribosomal RNA [K01981]
  128002748: 5S ribosomal RNA [K01981]
  128002749: 5S ribosomal RNA [K01981]
  128002750: 5S ribosomal RNA [K01981]
  128002751: 5S ribosomal RNA [K01981]
  128002752: 5S ribosomal RNA [K01981]
  128002753: 5S ribosomal RNA [K01981]
  128002754: 5S ribosomal RNA [K01981]
  128002756: 5S ribosomal RNA [K01981]
  128002757: 5S ribosomal RNA [K01981]
  128002758: 5S ribosomal RNA [K01981]
  128002759: 5S ribosomal RNA [K01981]
  128002760: 5S ribosomal RNA [K01981]
  128002761: 5S ribosomal RNA [K01981]
  128002762: 5S ribosomal RNA [K01981]
  128002763: 5S ribosomal RNA [K01981]
  128002764: 5S ribosomal RNA [K01981]
  128002765: 5S ribosomal RNA [K01981]
  128002766: 5S ribosomal RNA [K01981]
  128002767: 5S ribosomal RNA [K01981]
  128002768: 5S ribosomal RNA [K01981]
  128002769: 5S ribosomal RNA [K01981]
  128002770: 5S ribosomal RNA [K01981]
  128002772: 5S ribosomal RNA [K01981]
  128002773: 5S ribosomal RNA [K01981]
  128002774: 5S ribosomal RNA [K01981]
  128002775: 5S ribosomal RNA [K01981]
  128002776: 5S ribosomal RNA [K01981]
  128002777: 5S ribosomal RNA [K01981]
  128002778: 5S ribosomal RNA [K01981]
  128002779: 5S ribosomal RNA [K01981]
  128002780: 5S ribosomal RNA [K01981]
  128002781: 5S ribosomal RNA [K01981]
  128002782: 5S ribosomal RNA [K01981]
  128002783: 5S ribosomal RNA [K01981]
  128002784: 5S ribosomal RNA [K01981]
  128002785: 5S ribosomal RNA [K01981]
  128002786: 5S ribosomal RNA [K01981]
  128002787: 5S ribosomal RNA [K01981]
  128002788: 5S ribosomal RNA [K01981]
  128002789: 5S ribosomal RNA [K01981]
  128002790: 5S ribosomal RNA [K01981]
  128002791: 5S ribosomal RNA [K01981]
  128002792: 5S ribosomal RNA [K01981]
  128002793: 5S ribosomal RNA [K01981]
  128002794: 5S ribosomal RNA [K01981]
  128002795: 5S ribosomal RNA [K01981]
  128002796: 5S ribosomal RNA [K01981]
  128002797: 5S ribosomal RNA [K01981]
  128002798: 5S ribosomal RNA [K01981]
  128002799: 5S ribosomal RNA [K01981]
  128002800: 5S ribosomal RNA [K01981]
  128002801: 5S ribosomal RNA [K01981]
  128002802: 5S ribosomal RNA [K01981]
  128002803: 5S ribosomal RNA [K01981]
  128002804: 5S ribosomal RNA [K01981]
  128002805: 5S ribosomal RNA [K01981]
  128002806: 5S ribosomal RNA [K01981]
  128002807: 5S ribosomal RNA [K01981]
  128002808: 5S ribosomal RNA [K01981]
  128002809: 5S ribosomal RNA [K01981]
  128002810: 5S ribosomal RNA [K01981]
  128002811: 5S ribosomal RNA [K01981]
  128002812: 5S ribosomal RNA [K01981]
  128002813: 5S ribosomal RNA [K01981]
  128002814: 5S ribosomal RNA [K01981]
  128002815: 5S ribosomal RNA [K01981]
  128002816: 5S ribosomal RNA [K01981]
  128002818: 5S ribosomal RNA [K01981]
  128002819: 5S ribosomal RNA [K01981]
  128002820: 5S ribosomal RNA [K01981]
  128002821: 5S ribosomal RNA [K01981]
  128002822: 5S ribosomal RNA [K01981]
  128002823: 5S ribosomal RNA [K01981]
  128002824: 5S ribosomal RNA [K01981]
  128002825: 5S ribosomal RNA [K01981]
  128002826: 5S ribosomal RNA [K01981]
  128002827: 5S ribosomal RNA [K01981]
  128002828: 5S ribosomal RNA [K01981]
  128002829: 5S ribosomal RNA [K01981]
  128002830: 5S ribosomal RNA [K01981]
  128002831: 5S ribosomal RNA [K01981]
  128002832: 5S ribosomal RNA [K01981]
  128002834: 5S ribosomal RNA [K01981]
  128002835: 5S ribosomal RNA [K01981]
  128002836: 5S ribosomal RNA [K01981]
  128002837: 5S ribosomal RNA [K01981]
  128002838: 5S ribosomal RNA [K01981]
  128002839: 5S ribosomal RNA [K01981]
  128002840: 5S ribosomal RNA [K01981]
  128002841: 5S ribosomal RNA [K01981]
  128002842: 5S ribosomal RNA [K01981]
  128002843: 5S ribosomal RNA [K01981]
  128002844: 5S ribosomal RNA [K01981]
  128002845: 5S ribosomal RNA [K01981]
  128002846: 5S ribosomal RNA [K01981]
  128002847: 5S ribosomal RNA [K01981]
  128002848: 5S ribosomal RNA [K01981]
  128002849: 5S ribosomal RNA [K01981]
  128002850: 5S ribosomal RNA [K01981]
  128002851: 5S ribosomal RNA [K01981]
  128002852: 5S ribosomal RNA [K01981]
  128002853: 5S ribosomal RNA [K01981]
  128002854: 5S ribosomal RNA [K01981]
  128002855: 5S ribosomal RNA [K01981]
  128002856: 5S ribosomal RNA [K01981]
  128002857: 5S ribosomal RNA [K01981]
  128002858: 5S ribosomal RNA [K01981]
  128002860: 5S ribosomal RNA [K01981]
  128002861: 5S ribosomal RNA [K01981]
  128002862: 5S ribosomal RNA [K01981]
  128002863: 5S ribosomal RNA [K01981]
  128002864: 5S ribosomal RNA [K01981]
  128002865: 5S ribosomal RNA [K01981]
  128002866: 5S ribosomal RNA [K01981]
  128002867: 5S ribosomal RNA [K01981]
  128002868: 5S ribosomal RNA [K01981]
  128002869: 5S ribosomal RNA [K01981]
  128002870: 5S ribosomal RNA [K01981]
  128002871: 5S ribosomal RNA [K01981]
  128002872: 5S ribosomal RNA [K01981]
  128002873: 5S ribosomal RNA [K01981]
  128002874: 5S ribosomal RNA [K01981]
  128002875: 5S ribosomal RNA [K01981]
  128002876: 5S ribosomal RNA [K01981]
  128002877: 5S ribosomal RNA [K01981]
  128002878: 5S ribosomal RNA [K01981]
  128002879: 5S ribosomal RNA [K01981]
  128002881: 5S ribosomal RNA [K01981]
  128002882: 5S ribosomal RNA [K01981]
  128002883: 5S ribosomal RNA [K01981]
  128002884: 5S ribosomal RNA [K01981]
  128002885: 5S ribosomal RNA [K01981]
  128002886: 5S ribosomal RNA [K01981]
  128002887: 5S ribosomal RNA [K01981]
  128002888: 5S ribosomal RNA [K01981]
  128002889: 5S ribosomal RNA [K01981]
